Pathway: Homologous recombination - Colias croceus (clouded yellow)
KEGG pathway ccrc03440
Organism: Colias croceus (clouded yellow) (Eukaryotes > Animals > Insects > Lepidoptera)
The steps and any description are KEGG's general ones. This genome's genes are matched to them by orthology.
Class: Genetic Information Processing > Replication and repair

## Interactions and regulation (reference wiring, genes placed by orthology)
Key: -> activation, -| inhibition, => induced expression, =| repressed expression, --- binding, -+- dissociation, ..> indirect effect, -/- lost interaction, ... state change.
rad50 --- mre11

## Genes
mtSSB (123691723): single-stranded DNA-binding protein, mitochondrial [K03111]
rad50 (123696016): DNA repair protein RAD50 [K10866; EC 3.6.-.-]
mre11 (123692114): double-strand break repair protein MRE11 [K10865]
123700227: Fanconi anemia group J protein homolog isoform X1 [K15362; EC 5.6.2.3]
123692518: BRISC and BRCA1-A complex member 2-like [K12173]
123691300: lys-63-specific deubiquitinase BRCC36-like isoform X1 [K11864; EC 3.4.19.-]
RpA-70 (123696026): replication protein A 70 kDa DNA-binding subunit-like [K07466]
RPA2 (123696265): replication protein A 32 kDa subunit [K10739]
spn-A (123699843): DNA repair protein RAD51 homolog 1 [K04482]
Rad51D (123691425): DNA repair protein RAD51 homolog 4 isoform X1 [K10871]
okr (123700443): DNA repair and recombination protein RAD54-like [K10875; EC 5.6.2.-]
PolD1 (123690884): DNA polymerase delta catalytic subunit [K02327; EC 2.7.7.7]
PolD2 (123694596): DNA polymerase delta subunit 2 [K02328]
Blm (123698403): Bloom syndrome protein homolog [K10901; EC 5.6.2.4]
Top3alpha (123695262): DNA topoisomerase 3-alpha isoform X1 [K03165; EC 5.6.2.1]
123701365: DNA topoisomerase 3-beta-1 [K03165; EC 5.6.2.1]
